# Sulfur metabolism - Pseudobacter ginsenosidimutans
KEGG pathway pgo00920
Organism: Pseudobacter ginsenosidimutans (Prokaryotes > Bacteria > Bacteroidota > Pseudobacter)
The steps and any description are KEGG's general ones. This genome's genes are matched to them by orthology.
Class: Metabolism > Energy metabolism

[Cysteine biosynthesis, serine => cysteine (module M00021, complete in this genome)]
1. L-Serine => O-Acetyl-L-serine. L-Serine + Acetyl-CoA <=> O-Acetyl-L-serine + CoA (R00586, EC 2.3.1.30). Catalysed by serine O-acetyltransferase: FSB84_03630.
2. O-Acetyl-L-serine + Hydrogen sulfide => L-Cysteine. O-Acetyl-L-serine + Hydrogen sulfide <=> L-Cysteine + Acetate (R00897, EC 2.5.1.47). Catalysed by cysteine synthase: FSB84_02650.

[Assimilatory sulfate reduction, sulfate => H2S (module M00176, partly present)]
1. Sulfate <=> Adenylyl sulfate. ATP + Sulfate <=> Diphosphate + Adenylyl sulfate (R00529, EC 2.7.7.4). Catalysed by sulfate adenylyltransferase subunit 1: FSB84_03635; sulfate adenylyltransferase subunit 2: cysD (FSB84_03640).
2. Adenylyl sulfate => 3'-Phosphoadenylyl sulfate. Reaction R00509. No gene is listed for this step.
3. 3'-Phosphoadenylyl sulfate => Sulfite. Thioredoxin + 3'-Phosphoadenylyl sulfate <=> Thioredoxin disulfide + Sulfite + Adenosine 3',5'-bisphosphate (R02021, EC 1.8.4.8). Catalysed by phosphoadenosine phosphosulfate reductase: FSB84_03645.
4. Sulfite <=> Hydrogen sulfide. Hydrogen sulfide + 3 NADP+ + 3 H2O <=> Sulfite + 3 NADPH + 3 H+ (R00858, EC 1.8.1.2). Catalysed by sulfite reductase (NADPH) flavoprotein alpha-component: FSB84_03620; sulfite reductase (NADPH) hemoprotein beta-component: cysI (FSB84_03615).

[Further reactions]
* 3'-Phosphoadenylyl sulfate => Adenylyl sulfate. 3'-Phosphoadenylyl sulfate + H2O <=> Adenylyl sulfate + Orthophosphate (R00508, EC 3.1.3.7). Catalysed by bifunctional oligoribonuclease and PAP phosphatase NrnA: FSB84_23825.
* O-Succinyl-L-homoserine + Hydrogen sulfide => Succinate + L-Homocysteine. O-Succinyl-L-homoserine + Hydrogen sulfide <=> L-Homocysteine + Succinate (R01288, EC 2.5.1.48). Catalysed by cystathionine gamma-synthase: FSB84_26780.
* Methanethiol => Dimethyl sulfide. S-Adenosyl-L-methionine + Methanethiol <=> S-Adenosyl-L-homocysteine + Dimethyl sulfide (R11546, EC 2.1.1.334). Catalysed by methanethiol S-methyltransferase: FSB84_13790.
* L-Homoserine => O-Succinyl-L-homoserine. Succinyl-CoA + L-Homoserine <=> CoA + O-Succinyl-L-homoserine (R01777, EC 2.3.1.46). Catalysed by homoserine O-acetyltransferase/O-succinyltransferase: metX (FSB84_03595).

[Modules complete in this genome]
* Cysteine biosynthesis, serine => cysteine (M00021)
